Taurine and hypotaurine metabolism - Stieleria maiorica
KEGG pathway smam00430
Organism: Stieleria maiorica (Prokaryotes > Bacteria > Planctomycetota > Stieleria)
Derived from the reference map by orthology, which does not show that the pathway is active here.
Class: Metabolism > Metabolism of other amino acids

[Phosphate acetyltransferase-acetate kinase pathway, acetyl-CoA => acetate (module M00579, complete in this genome)]
1) Acetyl-CoA <=> Acetyl phosphate. Acetyl-CoA + Orthophosphate <=> CoA + Acetyl phosphate (R00230, EC 2.3.1.8). Catalysed by phosphate acetyltransferase: pta (Mal15_28120); putative phosphotransacetylase: pduL (Mal15_46850).
2) Acetyl phosphate <=> Acetate. ATP + Acetate <=> ADP + Acetyl phosphate (R00315, EC 2.7.2.1). Catalysed by acetate kinase: ackA_1 (Mal15_28130), ackA_2 (Mal15_46820).

[Further reactions]
- Taurine => 5-L-Glutamyl-taurine. (5-L-Glutamyl)-peptide + Taurine <=> Peptide + 5-L-Glutamyl-taurine (R01687, EC 2.3.2.2). Catalysed by gamma-glutamyltranspeptidase / glutathione hydrolase: ggt (Mal15_23900).
- L-Alanine <=> Pyruvate. L-Alanine + NAD+ + H2O <=> Pyruvate + Ammonia + NADH + H+ (R00396, EC 1.4.1.1). Catalysed by alanine dehydrogenase: ald (Mal15_12980).

[Modules complete in this genome]
- Phosphate acetyltransferase-acetate kinase pathway, acetyl-CoA => acetate (M00579)
